Complex: Predicted complex MICAL1-ZNF517
Organism: Homo sapiens
Complex Portal accession: CPX-18186

Components:
ZNF517 (Zinc finger protein 517, UniProt Q6ZMY9)
MICAL1 ([F-actin]-monooxygenase MICAL1, UniProt Q8TDZ2)

hu.MAP: huMAP3_01825.1
Evidence: machine learning method evidence used in automatic assertion (ECO:0008004)